One subsystem of AGORA2 Staphylococcus warneri L37603, a genome-scale metabolic model of Staphylococcus warneri L37603, version 2.01: 490 reactions and 134 genes (part 2 of 3).

167. deoxycytidine transport in via proton symport reversible
   Deoxycytidine [extracellular space] + H+ [extracellular space] ⇌ Deoxycytidine [cytosol] + H+ [cytosol]
   Genes: STAWA0001_RS05490
   MetaNetX MNXR1480

168. transport of D-Glucuronate Di-N-Desethylamiodarone Glucuronide Conjugate (DDEA_Glc)
   Di-N-Desethylamiodarone Glucuronide Conjugate (DDEA_Glc) [extracellular space] → Di-N-Desethylamiodarone Glucuronide Conjugate (DDEA_Glc) [cytosol]
   Genes: 596319.3.1493_58.peg

169. beta-glucuronidase reaction product export Di-N-Desethylamiodarone (DDEA)
   Di-N-Desethylamiodarone (DDEA) [cytosol] → Di-N-Desethylamiodarone (DDEA) [extracellular space]

170. transport of D-Glucuronate Desmethylastemozole Glucuronide
   Desmethylastemozole Glucuronide [extracellular space] → Desmethylastemozole Glucuronide [cytosol]
   Genes: 596319.3.1493_58.peg

171. beta-glucuronidase reaction product export Desmethylastemizole
   Desmethylastemizole [cytosol] → Desmethylastemizole [extracellular space]

172. Dextrin uptake via ABC transporter
   ATP [cytosol] + Dextrin [extracellular space] + H2O [cytosol] → ADP [cytosol] + Dextrin [cytosol] + H+ [cytosol] + phosphate [cytosol]

173. Gemcitabine (2,2-difluorodeoxycytidine) Purine nucleoside ABC transporter
   ATP [cytosol] + Gemcitabine [extracellular space] + H2O [cytosol] → ADP [cytosol] + Gemcitabine [cytosol] + H+ [cytosol] + phosphate [cytosol]

174. 2,2-Difluorodeoxyuridine export
   2,2-Difluorodeoxyuridine [cytosol] → 2,2-Difluorodeoxyuridine [extracellular space]

175. deoxyguanosine transport in via proton symport
   Deoxyguanosine [extracellular space] + H+ [extracellular space] → Deoxyguanosine [cytosol] + H+ [cytosol]
   Genes: STAWA0001_RS05490
   MetaNetX MNXR1529

176. transport of D-Glucuronate Digoxin 16-Glucuronide
   Digoxin 16-Glucuronide [extracellular space] → Digoxin 16-Glucuronide [cytosol]
   Genes: 596319.3.1493_58.peg

177. beta-glucuronidase reaction product export Digoxin
   Digoxin [cytosol] → Digoxin [extracellular space]

178. deoxyinosine transport in via proton symport
   Deoxyinosine [extracellular space] + H+ [extracellular space] → Deoxyinosine [cytosol] + H+ [cytosol]
   Genes: STAWA0001_RS05490
   MetaNetX MNXR1603

179. transport of D-Glucuronate Deleobuvir Glucuronide
   Deleobuvir Glucuronide [extracellular space] → Deleobuvir Glucuronide [cytosol]
   Genes: 596319.3.1493_58.peg

180. beta-glucuronidase reaction product export Deleobuvir
   Deleobuvir [cytosol] → Deleobuvir [extracellular space]

181. beta-glucuronidase reaction product export 5-O-Desmethyl Donepezil
   5-O-Desmethyl Donepezil [cytosol] → 5-O-Desmethyl Donepezil [extracellular space]

182. beta-glucuronidase reaction product export 6-O-Desmethyldonepezil
   6-O-Desmethyldonepezil [cytosol] → 6-O-Desmethyldonepezil [extracellular space]

183. transport of D-Glucuronate Donepezil Metabolite M11
   Donepezil Metabolite M11 [extracellular space] → Donepezil Metabolite M11 [cytosol]
   Genes: 596319.3.1493_58.peg

184. transport of D-Glucuronate Donepezil Metabolite M12
   Donepezil Metabolite M12 [extracellular space] → Donepezil Metabolite M12 [cytosol]
   Genes: 596319.3.1493_58.peg

185. transport of D-Glucuronate Donepezil Metabolite M13
   Donepezil Metabolite M13 [extracellular space] → Donepezil Metabolite M13 [cytosol]
   Genes: 596319.3.1493_58.peg

186. transport of D-Glucuronate Donepezil Metabolite M14
   Donepezil Metabolite M14 [extracellular space] → Donepezil Metabolite M14 [cytosol]
   Genes: 596319.3.1493_58.peg

187. beta-glucuronidase reaction product export Donepezil Metabolite M9
   Donepezil Metabolite M9 [cytosol] → Donepezil Metabolite M9 [extracellular space]

188. transport of D-Glucuronate Etravarine Dihydroxylated Glucuronide
   Etravarine Dihydroxylated Glucuronide [extracellular space] → Etravarine Dihydroxylated Glucuronide [cytosol]
   Genes: 596319.3.1493_58.peg

189. beta-glucuronidase reaction product export Etravarine Dihydroxylated (M4  M5  M6)
   Etravarine Dihydroxylated (M4, M5, M6) [cytosol] → Etravarine Dihydroxylated (M4, M5, M6) [extracellular space]

190. transport of D-Glucuronate Dihydroxyvoriconazole Glucuronide
   Dihydroxyvoriconazole Glucuronide [extracellular space] → Dihydroxyvoriconazole Glucuronide [cytosol]
   Genes: 596319.3.1493_58.peg

191. beta-glucuronidase reaction product export Dihydroxyvoriconazole
   Dihydroxyvoriconazole [cytosol] → Dihydroxyvoriconazole [extracellular space]

192. d_Serine transport via proton symport
   H+ [extracellular space] + D-serine [extracellular space] ⇌ H+ [cytosol] + D-serine [cytosol]
   Genes: STAWA0001_RS00315 or STAWA0001_RS01330 or STAWA0001_RS10785
   MetaNetX MNXR1803

193. deoxyuridine transport in via proton symport
   Deoxyuridine [extracellular space] + H+ [extracellular space] → Deoxyuridine [cytosol] + H+ [cytosol]
   Genes: STAWA0001_RS05490
   MetaNetX MNXR1815

194. transport of D-Glucuronate Dextrorphan O-Glucuronide
   Dextrorphan O-Glucuronide [extracellular space] → Dextrorphan O-Glucuronide [cytosol]
   Genes: 596319.3.1493_58.peg

195. beta-glucuronidase reaction product export Dextrorphan
   Dextrorphan [cytosol] → Dextrorphan [extracellular space]

196. D-Lactate Transport via Proton Symport
   H+ [extracellular space] + D-lactate [extracellular space] ⇌ H+ [cytosol] + D-lactate [cytosol]
   MetaNetX MNXR97838

197. transport of D-Glucuronate Efavirenz Glucuronide
   Efavirenz Glucuronide [extracellular space] → Efavirenz Glucuronide [cytosol]
   Genes: 596319.3.1493_58.peg

198. beta-glucuronidase reaction product export Efavirenz
   Efavirenz [cytosol] → Efavirenz [extracellular space]

199. transport of D-Glucuronate Eltrombopag Glucuronide (M2)
   Eltrombopag Glucuronide (M2) [extracellular space] → Eltrombopag Glucuronide (M2) [cytosol]
   Genes: 596319.3.1493_58.peg

200. transport of D-Glucuronate Eltrombopag M3 (Glucuronide Conjugate)
   Eltrombopag M3 (Glucuronide Conjugate) [extracellular space] → Eltrombopag M3 (Glucuronide Conjugate) [cytosol]
   Genes: 596319.3.1493_58.peg

201. transport of D-Glucuronate Eltrombopag M4 (Glucuronide Conjugate)
   Eltrombopag M4 (Glucuronide Conjugate) [extracellular space] → Eltrombopag M4 (Glucuronide Conjugate) [cytosol]
   Genes: 596319.3.1493_58.peg

202. beta-glucuronidase reaction product export Eltrombopag
   Eltrombopag [cytosol] → Eltrombopag [extracellular space]

203. beta-glucuronidase reaction product export estradiol
   Estradiol c [cytosol] → Estradiol c [extracellular space]

204. Transport of estradiol-17-glucuronide
   17beta-estradiol 3-glucosiduronic acid [extracellular space] → 17beta-estradiol 3-glucosiduronic acid [cytosol]
   Genes: 596319.3.1493_58.peg

205. beta-glucuronidase reaction product export estriol
   Estriol c [cytosol] → Estriol c [extracellular space]

206. beta-glucuronidase reaction product export estrone
   Estrone cytosol [cytosol] → Estrone cytosol [extracellular space]

207. Transport of Estrone-3-glucuronide
   estrone 3-glucosiduronic acid [extracellular space] → estrone 3-glucosiduronic acid [cytosol]
   Genes: 596319.3.1493_58.peg

208. transport of D-Glucuronate Ezetimibe Glucuronide
   Ezetimibe Glucuronide [extracellular space] → Ezetimibe Glucuronide [cytosol]
   Genes: 596319.3.1493_58.peg

209. beta-glucuronidase reaction product export Ezetimibe
   Ezetimibe [cytosol] → Ezetimibe [extracellular space]

210. iron (II) transport via ABC system
   ATP [cytosol] + Fe2+ [extracellular space] + H2O [cytosol] → ADP [cytosol] + Fe2+ [cytosol] + H+ [cytosol] + phosphate [cytosol]
   Genes: STAWA0001_RS07500 or (WP_002450140.1 or STAWA0001_RS00240)
   MetaNetX MNXR2211

211. iron (III) transport via ABC system, EC 3.6.3.30
   ATP [cytosol] + Fe3+ [extracellular space] + H2O [cytosol] → ADP [cytosol] + Fe3+ [cytosol] + H+ [cytosol] + phosphate [cytosol]
   MetaNetX MNXR2227

212. iron III transport
   Fe3+ [extracellular space] → Fe3+ [cytosol]
   Genes: unknown gene and STAWA0001_RS11730
   MetaNetX MNXR2228

213. Ferrichrome transport via ABC module
   ATP [cytosol] + Ferrichrome [extracellular space] + H2O [cytosol] → ADP [cytosol] + Ferrichrome [cytosol] + H+ [cytosol] + phosphate [cytosol]
   Genes: (STAWA0001_RS04210 and STAWA0001_RS04205 and (STAWA0001_RS04215 or STAWA0001_RS04220)) or unknown genes and STAWA0001_RS04640) or (STAWA0001_RS01855 and STAWA0001_RS01850) or STAWA0001_RS01860
   MetaNetX MNXR2233

214. iron (III) dicitrate transport via ABC system
   ATP [cytosol] + 2 Citrate [extracellular space] + Fe3+ [extracellular space] + H2O [cytosol] → ADP [cytosol] + 2 Citrate [cytosol] + Fe3+ [cytosol] + H+ [cytosol] + phosphate [cytosol]
   Genes: STAWA0001_RS04825
   MetaNetX MNXR2236

215. formate transport in via proton symport
   Formate [extracellular space] + H+ [extracellular space] ⇌ Formate [cytosol] + H+ [cytosol]
   Genes: STAWA0001_RS01225
   MetaNetX MNXR2278

216. D-fructose transport via PEP:Pyr PTS
   D-Fructose [extracellular space] + Phosphoenolpyruvate [cytosol] → D-Fructose 1-phosphate [cytosol] + Pyruvate [cytosol]
   Genes: STAWA0001_RS03025 and STAWA0001_RS04370 and unknown gene and STAWA0001_RS04370 and STAWA0001_RS04370
   MetaNetX MNXR82881

217. transport of D-Glucuronate fluvstatin-glucuronide
   fluvstatin-glucuronide [extracellular space] → fluvstatin-glucuronide [cytosol]
   Genes: 596319.3.1493_58.peg

218. transport of D-Glucuronate des-isopropyl-dihydro-fluvastatin-tetranor-glucuronide
   des-isopropyl-dihydro-fluvastatin-tetranor-glucuronide [extracellular space] → des-isopropyl-dihydro-fluvastatin-tetranor-glucuronide [cytosol]
   Genes: 596319.3.1493_58.peg

219. beta-glucuronidase reaction product export des-isopropyl-dihydro-fluvastatin-tetranor
   des-isopropyl-dihydro-fluvastatin-tetranor [cytosol] → des-isopropyl-dihydro-fluvastatin-tetranor [extracellular space]

220. beta-glucuronidase reaction product export fluvastatin
   fluvastatin [cytosol] → fluvastatin [extracellular space]

221. Galactitol transport via PEP:Pyr PTS
   galactitol [extracellular space] + Phosphoenolpyruvate [cytosol] → Galactitol 1-phosphate [cytosol] + Pyruvate [cytosol]
   Genes: unknown gene and STAWA0001_RS03025 and unknown genes
   MetaNetX MNXR2532

222. D-glucosamine transport via PEP:Pyr PTS
   D-Glucosamine [extracellular space] + Phosphoenolpyruvate [cytosol] → D-Glucosamine 6-phosphate [cytosol] + Pyruvate [cytosol]
   Genes: unknown gene and STAWA0001_RS03025
   MetaNetX MNXR2545

223. gbbtn[c] ABC transport
   ATP [cytosol] + gamma-butyrobetaine [extracellular space] + H2O [cytosol] → ADP [cytosol] + gamma-butyrobetaine [cytosol] + H+ [cytosol] + phosphate [cytosol]
   Genes: unknown genes and STAWA0001_RS04275
   MetaNetX MNXR93926

224. transport of D-Glucuronate glucuronide-conjugate of 3-methoxy-acetaminophen
   glucuronide-conjugate of 3-methoxy-acetaminophen [extracellular space] → glucuronide-conjugate of 3-methoxy-acetaminophen [cytosol]
   Genes: 596319.3.1493_58.peg

225. D-gluconate transport via proton symport, reversible
   D-gluconate [extracellular space] + H+ [extracellular space] ⇌ D-gluconate [cytosol] + H+ [cytosol]
   Genes: STAWA0001_RS01595
   MetaNetX MNXR2667

226. glucuronate transport in via proton symport
   D-glucuronate [extracellular space] + H+ [extracellular space] ⇌ D-glucuronate [cytosol] + H+ [cytosol]
   MetaNetX MNXR2684

227. D-glucose transport via ABC system, EC 3.6.3.17
   ATP [cytosol] + D-glucose [extracellular space] + H2O [cytosol] → ADP [cytosol] + D-glucose [cytosol] + H+ [cytosol] + phosphate [cytosol]
   MetaNetX MNXR93922

228. D-glucose transport via PEP:Pyr PTS
   D-glucose [extracellular space] + Phosphoenolpyruvate [cytosol] → D-Glucose 6-phosphate [cytosol] + Pyruvate [cytosol]
   Genes: (STAWA0001_RS00180 and STAWA0001_RS00180 and (STAWA0001_RS00180 or STAWA0001_RS05390)) or (STAWA0001_RS00180 and STAWA0001_RS00180 and STAWA0001_RS03025 and (STAWA0001_RS00180 or STAWA0001_RS05390) and unknown gene)
   MetaNetX MNXR93928

229. transport of D-Glucuronate Galantamine Glucuronide
   Galantamine Glucuronide [extracellular space] → Galantamine Glucuronide [cytosol]
   Genes: 596319.3.1493_58.peg

230. beta-glucuronidase reaction product export Galantamine
   Galantamine [cytosol] → Galantamine [extracellular space]

231. L-glutamate transport via ABC system, EC 3.6.3.21
   ATP [cytosol] + L-glutamate [extracellular space] + H2O [cytosol] → ADP [cytosol] + L-glutamate [cytosol] + H+ [cytosol] + phosphate [cytosol]
   Genes: STAWA0001_RS10135
   MetaNetX MNXR39726

232. L-glutamate transport via proton symport, reversible
   L-glutamate [extracellular space] + H+ [extracellular space] ⇌ L-glutamate [cytosol] + H+ [cytosol]
   Genes: STAWA0001_RS11845
   MetaNetX MNXR31615

233. Glycyl-L-asparagine transport via ABC system
   ATP [cytosol] + Glycyl-L-asparagine [extracellular space] + H2O [cytosol] → ADP [cytosol] + Glycyl-L-asparagine [cytosol] + H+ [cytosol] + phosphate [cytosol]
   Genes: STAWA0001_RS03420 or STAWA0001_RS03430 or STAWA0001_RS03425 or STAWA0001_RS03415
   MetaNetX MNXR66738

234. Glycyl-L-aspartate transport via ABC system
   ATP [cytosol] + Glycyl-L-aspartate [extracellular space] + H2O [cytosol] → ADP [cytosol] + Glycyl-L-aspartate [cytosol] + H+ [cytosol] + phosphate [cytosol]
   Genes: STAWA0001_RS03420 or STAWA0001_RS03430 or STAWA0001_RS03425 or STAWA0001_RS03415
   MetaNetX MNXR66732

235. Glycine betaine transport via ABC system
   ATP [cytosol] + glycine betaine [extracellular space] + H2O [cytosol] → ADP [cytosol] + glycine betaine [cytosol] + H+ [cytosol] + phosphate [cytosol]
   Genes: (unknown gene and STAWA0001_RS04275 and unknown gene) or STAWA0001_RS04275
   MetaNetX MNXR2744

236. Glycine betaine transport via proton symport, reversible
   glycine betaine [extracellular space] + H+ [extracellular space] ⇌ glycine betaine [cytosol] + H+ [cytosol]
   Genes: STAWA0001_RS01900 or STAWA0001_RS06035
   MetaNetX MNXR2745

237. Gly-Cys ABC transporter
   ATP [cytosol] + Gly-Cys [extracellular space] + H2O [cytosol] → ADP [cytosol] + Gly-Cys [cytosol] + H+ [cytosol] + phosphate [cytosol]
   Genes: STAWA0001_RS03420 or STAWA0001_RS03430 or STAWA0001_RS03425 or STAWA0001_RS03415
   MetaNetX MNXR29608

238. Glycerol Transport via Channel
   Glycerol [cytosol] ⇌ Glycerol [extracellular space]
   Genes: STAWA0001_RS05785
   MetaNetX MNXR100343

239. Glycyl-L-glutamine transport via ABC system
   ATP [cytosol] + Glycyl-L-glutamine [extracellular space] + H2O [cytosol] → ADP [cytosol] + Glycyl-L-glutamine [cytosol] + H+ [cytosol] + phosphate [cytosol]
   Genes: STAWA0001_RS03420 or STAWA0001_RS03430 or STAWA0001_RS03425 or STAWA0001_RS03415
   MetaNetX MNXR66739

240. Glycyl-L-glutamate transport via ABC system
   ATP [cytosol] + Glycyl-L-glutamate [extracellular space] + H2O [cytosol] → ADP [cytosol] + Glycyl-L-glutamate [cytosol] + H+ [cytosol] + phosphate [cytosol]
   Genes: STAWA0001_RS03420 or STAWA0001_RS03430 or STAWA0001_RS03425 or STAWA0001_RS03415
   MetaNetX MNXR66729

241. Transport of Glycylleucine by the Apical Pept1 Amino Acid Transporters
   Glycylleucine [extracellular space] + H+ [extracellular space] → Glycylleucine [cytosol] + H+ [cytosol]
   Genes: STAWA0001_RS03420 or STAWA0001_RS03430 or STAWA0001_RS03425 or STAWA0001_RS03415
   MetaNetX MNXR100350

242. Glycyl-L-methionine transport via ABC system
   ATP [cytosol] + Glycyl-L-methionine [extracellular space] + H2O [cytosol] → ADP [cytosol] + Glycyl-L-methionine [cytosol] + H+ [cytosol] + phosphate [cytosol]
   Genes: STAWA0001_RS03420 or STAWA0001_RS03430 or STAWA0001_RS03425 or STAWA0001_RS03415
   MetaNetX MNXR66730

243. Glycyl-L-phenylalanine transport via ABC system
   ATP [cytosol] + Glycylphenylalanine [extracellular space] + H2O [cytosol] → ADP [cytosol] + Glycylphenylalanine [cytosol] + H+ [cytosol] + phosphate [cytosol]
   Genes: STAWA0001_RS03420 or STAWA0001_RS03430 or STAWA0001_RS03425 or STAWA0001_RS03415
   MetaNetX MNXR29610

244. Glycyl-L-proline transport via ABC system
   ATP [cytosol] + Glycylproline [extracellular space] + H2O [cytosol] → ADP [cytosol] + Glycylproline [cytosol] + H+ [cytosol] + phosphate [cytosol]
   Genes: STAWA0001_RS03420 or STAWA0001_RS03430 or STAWA0001_RS03425 or STAWA0001_RS03415
   MetaNetX MNXR27780

245. Glycyl-L-tyrosine transport via ABC system
   ATP [cytosol] + Glycyl-L-tyrosine [extracellular space] + H2O [cytosol] → ADP [cytosol] + Glycyl-L-tyrosine [cytosol] + H+ [cytosol] + phosphate [cytosol]
   Genes: STAWA0001_RS03420 or STAWA0001_RS03430 or STAWA0001_RS03425 or STAWA0001_RS03415
   MetaNetX MNXR29611

246. Glycine Reversible Transport via Proton Symport
   Glycine [extracellular space] + H+ [extracellular space] ⇌ Glycine [cytosol] + H+ [cytosol]
   Genes: 596319.3.2116_7.peg or 596319.3.267_7.peg or 596319.3.64_7.peg
   MetaNetX MNXR100368

247. transport of D-Glucuronate Gemfibrozil 1-O-Beta-Glucuronide
   Gemfibrozil 1-O-Beta-Glucuronide [extracellular space] → Gemfibrozil 1-O-Beta-Glucuronide [cytosol]
   Genes: 596319.3.1493_58.peg

248. transport of D-Glucuronate M3 Glucuronide
   M3 Glucuronide [extracellular space] → M3 Glucuronide [cytosol]
   Genes: 596319.3.1493_58.peg

249. beta-glucuronidase reaction product export Gemfibrozil M3 (Benzoic Acid Metabolite)
   Gemfibrozil M3 (Benzoic Acid Metabolite) [cytosol] → Gemfibrozil M3 (Benzoic Acid Metabolite) [extracellular space]

250. transport of D-Glucuronate M2 Glucuronide
   M2 Glucuronide [extracellular space] → M2 Glucuronide [cytosol]
   Genes: 596319.3.1493_58.peg

251. beta-glucuronidase reaction product export Gemfibrozil M2 (Benzyl Alcohol Metabolite)
   Gemfibrozil M2 (Benzyl Alcohol Metabolite) [cytosol] → Gemfibrozil M2 (Benzyl Alcohol Metabolite) [extracellular space]

252. transport of D-Glucuronate M1 Glucuronide
   M1 Glucuronide [extracellular space] → M1 Glucuronide [cytosol]
   Genes: 596319.3.1493_58.peg

253. beta-glucuronidase reaction product export Gemfibrozil M1 (4-Ring Hydroxylated Metabolite)
   Gemfibrozil M1 (4-Ring Hydroxylated Metabolite) [cytosol] → Gemfibrozil M1 (4-Ring Hydroxylated Metabolite) [extracellular space]

254. beta-glucuronidase reaction product export Gemfibrozil
   Gemfibrozil [cytosol] → Gemfibrozil [extracellular space]

255. transport of D-Glucuronate glucuronide-thiomethyl-acetaminophen conjugate
   glucuronide-thiomethyl-acetaminophen conjugate [extracellular space] → glucuronide-thiomethyl-acetaminophen conjugate [cytosol]
   Genes: 596319.3.1493_58.peg

256. H2O Transport via Diffusion
   H2O [extracellular space] ⇌ H2O [cytosol]
   MetaNetX MNXR98641

257. Heme transport via ABC system, EC 3.6.3.41
   ATP [cytosol] + H2O [cytosol] + Protoheme [extracellular space] → ADP [cytosol] + H+ [cytosol] + Protoheme [cytosol] + phosphate [cytosol]
   Genes: STAWA0001_RS01855 and STAWA0001_RS01850 and STAWA0001_RS01860
   MetaNetX MNXR76153

258. Mercury (Hg+2) ABC transporter
   ATP [cytosol] + H2O [cytosol] + Hg2+ [cytosol] → ADP [cytosol] + H+ [cytosol] + Hg2+ [extracellular space] + phosphate [cytosol]
   Genes: STAWA0001_RS00270
   MetaNetX MNXR2956

259. Transport of L-Histidine by Y+ Transporter
   L-histidine [cytosol] ⇌ L-histidine [extracellular space]
   Genes: 596319.3.1883_16.peg

260. Hydroxymethylpyrimidine transport via ABC
   4-Amino-5-hydroxymethyl-2-methylpyrimidine [extracellular space] + ATP [cytosol] + H2O [cytosol] → 4-Amino-5-hydroxymethyl-2-methylpyrimidine [cytosol] + ADP [cytosol] + H+ [cytosol] + phosphate [cytosol]
   Genes: 596319.3.611_26.peg or 596319.3.612_29.peg or 596319.3.613_28.peg

261. transport of D-Glucuronate Hesperetin 3 7-Diglucuronide
   Hesperetin 3,7-Diglucuronide [extracellular space] → Hesperetin 3,7-Diglucuronide [cytosol]
   Genes: 596319.3.1493_58.peg

262. transport of D-Glucuronate Hesperetin 3-O-Glucuronide 7-Sulfate
   Hesperetin 3-O-Glucuronide 7-Sulfate [extracellular space] → Hesperetin 3-O-Glucuronide 7-Sulfate [cytosol]
   Genes: 596319.3.1493_58.peg

263. beta-glucuronidase reaction product export Hesperetin 3-O-Sulfate
   Hesperetin 3-O-Sulfate [cytosol] → Hesperetin 3-O-Sulfate [extracellular space]

264. transport of D-Glucuronate Hesperetin 7-O-Glucuronide 3-Sulfate
   Hesperetin 7-O-Glucuronide 3-Sulfate [extracellular space] → Hesperetin 7-O-Glucuronide 3-Sulfate [cytosol]
   Genes: 596319.3.1493_58.peg

265. beta-glucuronidase reaction product export Hesperetin 7-O-Sulfate
   Hesperetin 7-O-Sulfate [cytosol] → Hesperetin 7-O-Sulfate [extracellular space]

266. beta-glucuronidase reaction product export Hesperetin
   Hesperetin [cytosol] → Hesperetin [extracellular space]

267. transport of D-Glucuronate ibuprofen acyl glucuronide
   ibuprofen acyl glucuronide [extracellular space] → ibuprofen acyl glucuronide [cytosol]
   Genes: 596319.3.1493_58.peg

268. beta-glucuronidase reaction product export ibuprofen-S
   ibuprofen-S [cytosol] → ibuprofen-S [extracellular space]

269. L-isoleucine reversible transport via proton symport
   H+ [extracellular space] + L-isoleucine [extracellular space] ⇌ H+ [cytosol] + L-isoleucine [cytosol]
   Genes: STAWA0001_RS05465 or STAWA0001_RS00610 or STAWA0001_RS04615
   MetaNetX MNXR3095

270. Transport of L-Isoleucine  via Sodium Symport
   L-isoleucine [extracellular space] + Sodium [extracellular space] → L-isoleucine [cytosol] + Sodium [cytosol]
   Genes: 596319.3.1098_27.peg or 596319.3.125_27.peg
   MetaNetX MNXR100823

271. transport of D-Glucuronate Indomethacin Glucuronide
   Indomethacin Glucuronide [extracellular space] → Indomethacin Glucuronide [cytosol]
   Genes: 596319.3.1493_58.peg

272. beta-glucuronidase reaction product export Indomethacin
   Indomethacin [cytosol] → Indomethacin [extracellular space]

273. Inosine Transport in via Proton Symport, Reversible
   H+ [extracellular space] + Inosine [extracellular space] ⇌ H+ [cytosol] + Inosine [cytosol]
   Genes: STAWA0001_RS05490
   MetaNetX MNXR100850

274. transport of D-Glucuronate Indanyl Glucuronide M1
   Indanyl Glucuronide M1 [extracellular space] → Indanyl Glucuronide M1 [cytosol]
   Genes: 596319.3.1493_58.peg

275. beta-glucuronidase reaction product export Indinavir
   Indinavir [cytosol] → Indinavir [extracellular space]

276. transport of D-Glucuronate Isosorbide 5-Mononitrate 2-Beta-D-Glucuronide
   Isosorbide 5-Mononitrate 2-Beta-D-Glucuronide [extracellular space] → Isosorbide 5-Mononitrate 2-Beta-D-Glucuronide [cytosol]
   Genes: 596319.3.1493_58.peg

277. beta-glucuronidase reaction product export Isosorbide 5-Mononitrate
   Isosorbide 5-Mononitrate [cytosol] → Isosorbide 5-Mononitrate [extracellular space]

278. transport of D-Glucuronate Ketoprofen Glucuronide
   Ketoprofen Glucuronide [extracellular space] → Ketoprofen Glucuronide [cytosol]
   Genes: 596319.3.1493_58.peg

279. beta-glucuronidase reaction product export Ketoprofen (2-(3-Benzoylphenyl)Propionic Acid)
   Ketoprofen (2-(3-Benzoylphenyl)Propionic Acid) [cytosol] → Ketoprofen (2-(3-Benzoylphenyl)Propionic Acid) [extracellular space]

280. Lactose transport via PEP:Pyr PTS, EC 2.8.3.1
   Lactose [extracellular space] + Phosphoenolpyruvate [cytosol] → Lactose 6-phosphate [cytosol] + Pyruvate [cytosol]
   Genes: STAWA0001_RS01930 or STAWA0001_RS01935 or STAWA0001_RS01930
   MetaNetX MNXR3198

281. L-leucine reversible transport via proton symport
   H+ [extracellular space] + L-leucine [extracellular space] ⇌ H+ [cytosol] + L-leucine [cytosol]
   Genes: STAWA0001_RS04615 or STAWA0001_RS00610 or STAWA0001_RS05465
   MetaNetX MNXR3223

282. Transport of L-Leucine via Sodium Symport
   L-leucine [extracellular space] + Sodium [extracellular space] → L-leucine [cytosol] + Sodium [cytosol]
   Genes: 596319.3.1098_27.peg or 596319.3.125_27.peg
   MetaNetX MNXR101056

283. beta-glucuronidase reaction product export Losartan-E3174/ losartan-M6
   Losartan-E3174/ losartan-M6 [cytosol] → Losartan-E3174/ losartan-M6 [extracellular space]

284. transport of D-Glucuronate Losartan-N1-glucuronide
   Losartan-N1-glucuronide [extracellular space] → Losartan-N1-glucuronide [cytosol]
   Genes: 596319.3.1493_58.peg

285. transport of D-Glucuronate Losartan-M4 (glucuronide derivative)
   Losartan-M4 (glucuronide derivative) [extracellular space] → Losartan-M4 (glucuronide derivative) [cytosol]
   Genes: 596319.3.1493_58.peg

286. transport of D-Glucuronate Losartan-N2-glucuronide / Losartan-M7
   Losartan-N2-glucuronide / Losartan-M7 [extracellular space] → Losartan-N2-glucuronide / Losartan-M7 [cytosol]
   Genes: 596319.3.1493_58.peg

287. beta-glucuronidase reaction product export Losartan
   Losartan [cytosol] → Losartan [extracellular space]

288. L-lysine transport out via proton antiport (cytoplasm to extracellular)
   H+ [extracellular space] + L-lysine [cytosol] → H+ [cytosol] + L-lysine [extracellular space]
   Genes: STAWA0001_RS06815

289. L-Lactate Reversible Transport via Proton Symport
   H+ [extracellular space] + L-lactate [extracellular space] ⇌ H+ [cytosol] + L-lactate [cytosol]
   Genes: WP_002452410.1 or WP_002451370.1 or STAWA0001_RS11690 or STAWA0001_RS06340
   MetaNetX MNXR101277

290. na1[c]/malate symporter
   L-malate [extracellular space] + Sodium [extracellular space] ⇌ L-malate [cytosol] + Sodium [cytosol]
   Genes: STAWA0001_RS06395
   MetaNetX MNXR27594

291. L-malate reversible transport via proton symport
   H+ [extracellular space] + L-malate [extracellular space] ⇌ H+ [cytosol] + L-malate [cytosol]
   Genes: STAWA0001_RS06395
   MetaNetX MNXR3409

292. maltose transport via ABC system, EC 3.6.3.19
   ATP [cytosol] + H2O [cytosol] + Maltose [extracellular space] → ADP [cytosol] + H+ [cytosol] + Maltose [cytosol] + phosphate [cytosol]
   MetaNetX MNXR3403

293. maltose transport via PEP:Pyr PTS
   Maltose [extracellular space] + Phosphoenolpyruvate [cytosol] → Maltose 6-phosphate [cytosol] + Pyruvate [cytosol]
   Genes: unknown genes and STAWA0001_RS03025 and unknown gene
   MetaNetX MNXR3404

294. D-mannose transport via PEP:Pyr PTS
   D-Mannose [extracellular space] + Phosphoenolpyruvate [cytosol] → D-Mannose 6-phosphate [cytosol] + Pyruvate [cytosol]
   Genes: unknown genes and STAWA0001_RS03025 and unknown genes
   MetaNetX MNXR3429

295. transport of D-Glucuronate Midazolam-glucuronide
   Midazolam-Glucuronide [extracellular space] → Midazolam-Glucuronide [cytosol]
   Genes: 596319.3.1493_58.peg

296. transport of D-Glucuronate Midazolam Glucuronide
   Midazolam Glucuronide [extracellular space] → Midazolam Glucuronide [cytosol]
   Genes: 596319.3.1493_58.peg

297. beta-glucuronidase reaction product export Midazolam
   Midazolam [cytosol] → Midazolam [extracellular space]

298. L-methionyl-L-alanine transport via ABC system
   ATP [cytosol] + H2O [cytosol] + L-methionyl-L-alanine [extracellular space] → ADP [cytosol] + H+ [cytosol] + L-methionyl-L-alanine [cytosol] + phosphate [cytosol]
   Genes: STAWA0001_RS03420 or STAWA0001_RS03430 or STAWA0001_RS03425 or STAWA0001_RS03415
   MetaNetX MNXR79907

299. D-methionine transport via ABC system
   ATP [cytosol] + H2O [cytosol] + D-Methionine [extracellular space] → ADP [cytosol] + H+ [cytosol] + D-Methionine [cytosol] + phosphate [cytosol]
   Genes: unknown gene and (STAWA0001_RS03790 or WP_002450852.1) and STAWA0001_RS03795
   MetaNetX MNXR3489

300. L-methionine S-oxide transport via ABC system
   ATP [cytosol] + H2O [cytosol] + L-Methionine Sulfoxide [extracellular space] → ADP [cytosol] + H+ [cytosol] + L-Methionine Sulfoxide [cytosol] + phosphate [cytosol]
   Genes: unknown gene and (WP_002450852.1 or STAWA0001_RS03790) and STAWA0001_RS03795
   MetaNetX MNXR3496

301. L-methionine R-oxide transport via ABC system
   ATP [cytosol] + H2O [cytosol] + L-methionine-R-sulfoxide [extracellular space] → ADP [cytosol] + H+ [cytosol] + L-methionine-R-sulfoxide [cytosol] + phosphate [cytosol]
   Genes: (WP_002450852.1 or STAWA0001_RS03790) and unknown gene and STAWA0001_RS03795
   MetaNetX MNXR27805

302. L-methionine transport via ABC system
   ATP [cytosol] + H2O [cytosol] + L-methionine [extracellular space] → ADP [cytosol] + H+ [cytosol] + L-methionine [cytosol] + phosphate [cytosol]
   Genes: 596319.3.760_25.peg or 596319.3.761_24.peg or 596319.3.762_23.peg
   MetaNetX MNXR3503

303. L-methionine reversible transport via proton symport
   H+ [extracellular space] + L-methionine [extracellular space] ⇌ H+ [cytosol] + L-methionine [cytosol]
   Genes: 596319.3.1873.peg

304. transport of D-Glucuronate Misonidazole Glucuronide
   Misonidazole Glucuronide [extracellular space] → Misonidazole Glucuronide [cytosol]
   Genes: 596319.3.1493_58.peg

305. beta-glucuronidase reaction product export Misonidazole
   Misonidazole [cytosol] → Misonidazole [extracellular space]

306. Menaquinone Secretion/ Uptake (Menaquinone 8)
   Menaquinone 8 [cytosol] ⇌ Menaquinone 8 [extracellular space]

307. mannitol transport via PEP:Pyr PTS
   D-Mannitol [extracellular space] + Phosphoenolpyruvate [cytosol] → D-Mannitol 1-phosphate [cytosol] + Pyruvate [cytosol]
   Genes: STAWA0001_RS08040 and STAWA0001_RS03025 and unknown gene and STAWA0001_RS08040 and STAWA0001_RS08050
   MetaNetX MNXR38088

308. manganese transport via ABC system, EC 3.6.3.35
   ATP [cytosol] + H2O [cytosol] + Mn2+ [extracellular space] → ADP [cytosol] + H+ [cytosol] + Mn2+ [cytosol] + phosphate [cytosol]
   Genes: STAWA0001_RS04715 and STAWA0001_RS04725 and STAWA0001_RS04720 and unknown gene
   MetaNetX MNXR19986

309. manganese transport in via proton symport
   H+ [extracellular space] + Mn2+ [extracellular space] → H+ [cytosol] + Mn2+ [cytosol]
   Genes: STAWA0001_RS02920
   MetaNetX MNXR69476

310. transport of D-Glucuronate Morphine 3-Glucuronide
   Morphine 3-Glucuronide [extracellular space] → Morphine 3-Glucuronide [cytosol]
   Genes: 596319.3.1493_58.peg

311. transport of D-Glucuronate Morphine 6-Glucuronide
   Morphine 6-Glucuronide [extracellular space] → Morphine 6-Glucuronide [cytosol]
   Genes: 596319.3.1493_58.peg

312. beta-glucuronidase reaction product export Morphine
   Morphine [cytosol] → Morphine [extracellular space]

313. transport of D-Glucuronate Metronidazole Beta-D-Glucuronide
   Metronidazole Beta-D-Glucuronide [extracellular space] → Metronidazole Beta-D-Glucuronide [cytosol]
   Genes: 596319.3.1493_58.peg

314. beta-glucuronidase reaction product export Metronidazole
   Metronidazole [cytosol] → Metronidazole [extracellular space]

315. sodium transport out via proton antiport
   H+ [extracellular space] + Sodium [cytosol] → H+ [cytosol] + Sodium [extracellular space]
   Genes: STAWA0001_RS01675 or (STAWA0001_RS03345 or STAWA0001_RS04730 or STAWA0001_RS01335) or ((WP_002450272.1 or STAWA0001_RS00880) and (STAWA0001_RS03345 or STAWA0001_RS04730 or STAWA0001_RS01335))

316. Nicotinamide transport by proton symport reversible
   H+ [cytosol] + Nicotinamide [cytosol] ⇌ H+ [extracellular space] + Nicotinamide [extracellular space]
   MetaNetX MNXR29121

317. Transport of Ammonium ion, EC 3.2.1.18
   Ammonium [extracellular space] ⇌ Ammonium [cytosol]
   MetaNetX MNXR82602

318. nitrate transport in via nitrite antiport
   Nitrite [cytosol] + Nitrate [extracellular space] → Nitrite [extracellular space] + Nitrate [cytosol]
   Genes: 596319.3.229_9.peg

319. transport of D-Glucuronate Nisoldipine (M5) Glucuronide
   Nisoldipine (M5) Glucuronide [extracellular space] → Nisoldipine (M5) Glucuronide [cytosol]
   Genes: 596319.3.1493_58.peg

320. beta-glucuronidase reaction product export Nisoldipine (M5)
   Nisoldipine (M5) [cytosol] → Nisoldipine (M5) [extracellular space]

Subsystem: Transport, extracellular